Organism: Chromobacterium violaceum. Proteins placed by automatic annotation (unreviewed entries).

Other members. Genes: lspA (CBW21_07975, A0A202BC71)

Pathway: lipoprotein biosynthesis (signal peptide cleavage) (protein modification) in Chromobacterium violaceum.
